Aromatic Acid Breakdown in Streptomyces uncialis DCA2648
Subsystem of EMBL GEMs Streptomyces uncialis DCA2648, a genome-scale metabolic model of Streptomyces uncialis DCA2648. It holds 3 reactions and 3 genes.
The model file names no subsystems; reactions are grouped by the subsystem or pathway that their identifiers have in BiGG, VMH, KEGG or MetaCyc, so a group may be only a fragment of its pathway.

1. HPA permease
   H+ [periplasm] + 3 Hydroxyphenylacetic acid [periplasm] => H+ [cytosol] + 3 Hydroxyphenylacetic acid [cytosol]
   Genes: OG711_RS08280

2. HPA monooxygenase, EC 1.14.14.9
   H+ + NADH + O2 + 3 Hydroxyphenylacetic acid => H2O + NAD+ + 3-4-Dihydroxyphenylacetate  (cytosol)

3. Phenylacetic acid transport via outer membrane porin
   Phenylacetic acid [extracellular space] <=> Phenylacetic acid [periplasm]
   Genes: WP_073793753.1 or WP_073793878.1

Genes: OG711_RS08280, WP_073793753.1, WP_073793878.1